# Pyrimidine metabolism - Salinispora arenicola
KEGG pathway saq00240
Organism: Salinispora arenicola (Prokaryotes > Bacteria > Actinomycetota > Salinispora)
Derived from the reference map by orthology, which does not show that the pathway is active here.
Class: Metabolism > Nucleotide metabolism

## Pyrimidine deoxyribonucleotide biosynthesis, UDP => dTTP (module M00938, complete in this genome)
1. UDP => dUDP. dUDP + Thioredoxin disulfide + H2O <=> Thioredoxin + UDP (R02018, EC 1.17.4.1). Catalysed by ribonucleoside-diphosphate reductase alpha chain: Sare_1411, Sare_4877; ribonucleoside-diphosphate reductase beta chain: Sare_4876.
2. dUDP <=> dUTP. ATP + dUDP <=> ADP + dUTP (R02331, EC 2.7.4.6). Catalysed by nucleoside-diphosphate kinase: Sare_3868.
3. dUTP => dUMP. dUTP + H2O <=> dUMP + Diphosphate (R02100, EC 3.6.1.23). Catalysed by dUTP diphosphatase: Sare_1446.
4. dUMP => dTMP. 5,10-Methylenetetrahydrofolate + dUMP + NADPH + H+ <=> Tetrahydrofolate + dTMP + NADP+ (R06613, EC 2.1.1.148). Catalysed by thymidylate synthase (FAD): Sare_1346.
5. dTMP => dTDP. ATP + dTMP <=> ADP + dTDP (R02094, EC 2.7.4.9). Catalysed by dTMP kinase: Sare_1957, Sare_3961, Sare_4404.
6. dTDP <=> dTTP. ATP + dTDP <=> ADP + dTTP (R02093, EC 2.7.4.6). Catalysed by nucleoside-diphosphate kinase: Sare_3868.

## Pyrimidine ribonucleotide biosynthesis, UMP => UDP/UTP,CDP/CTP (module M00052, complete in this genome)
1. UMP <=> UDP. ATP + UMP <=> ADP + UDP (R00158, EC 2.7.4.22). Catalysed by uridylate kinase: Sare_1232.
2. UDP <=> UTP. ATP + UDP <=> ADP + UTP (R00156, EC 2.7.4.6). Catalysed by nucleoside-diphosphate kinase: Sare_3868.
3. UTP => CTP. ATP + UTP + Ammonia <=> ADP + Orthophosphate + CTP (R00571, EC 6.3.4.2). Catalysed by CTP synthase: Sare_1911. Alternatively: ATP + UTP + L-Glutamine + H2O <=> ADP + Orthophosphate + CTP + L-Glutamate (R00573, EC 6.3.4.2). Catalysed by CTP synthase: Sare_1911.
4. CTP <=> CDP. ATP + CDP <=> ADP + CTP (R00570, EC 2.7.4.6). Catalysed by nucleoside-diphosphate kinase: Sare_3868.

## Deoxyribonucleotide biosynthesis, ADP/GDP/CDP/UDP => dATP/dGTP/dCTP/dUTP (module M00053, complete in this genome)
1. ADP => dADP. dADP + Thioredoxin disulfide + H2O <=> Thioredoxin + ADP (R02017, EC 1.17.4.1). Catalysed by ribonucleoside-diphosphate reductase alpha chain: Sare_1411, Sare_4877; ribonucleoside-diphosphate reductase beta chain: Sare_4876.
2. dADP => dATP. ATP + dADP <=> ADP + dATP (R01137, EC 2.7.4.6). Catalysed by nucleoside-diphosphate kinase: Sare_3868.
3. New starting compound: GDP => dGDP. dGDP + Thioredoxin disulfide + H2O <=> GDP + Thioredoxin (R02019, EC 1.17.4.1). Catalysed by ribonucleoside-diphosphate reductase alpha chain: Sare_1411, Sare_4877; ribonucleoside-diphosphate reductase beta chain: Sare_4876.
4. dGDP => dGTP. ATP + dGDP <=> ADP + dGTP (R01857, EC 2.7.4.6). Catalysed by nucleoside-diphosphate kinase: Sare_3868.
5. New starting compound: CDP => dCDP. dCDP + Thioredoxin disulfide + H2O <=> Thioredoxin + CDP (R02024, EC 1.17.4.1). Catalysed by ribonucleoside-diphosphate reductase alpha chain: Sare_1411, Sare_4877; ribonucleoside-diphosphate reductase beta chain: Sare_4876.
6. dCDP <=> dCTP. ATP + dCDP <=> ADP + dCTP (R02326, EC 2.7.4.6). Catalysed by nucleoside-diphosphate kinase: Sare_3868.
7. New starting compound: UDP => dUDP. Reaction R02018 (Sare_1411, Sare_4877, Sare_4876), as in step 1 of module M00938.
8. dUDP <=> dUTP. Reaction R02331 (Sare_3868), as in step 2 of module M00938.

## De novo pyrimidine biosynthesis, glutamine (+ PRPP) => UMP (module M00051, partly present)
1. L-Glutamine => Carbamoyl phosphate. 2 ATP + L-Glutamine + HCO3- + H2O <=> 2 ADP + Orthophosphate + L-Glutamate + Carbamoyl phosphate (R00575, EC 6.3.5.5). Catalysed by carbamoyl-phosphate synthase large subunit: Sare_1849; carbamoyl-phosphate synthase small subunit: Sare_1848.
2. Carbamoyl phosphate => N-Carbamoyl-L-aspartate. Carbamoyl phosphate + L-Aspartate <=> Orthophosphate + N-Carbamoyl-L-aspartate (R01397, EC 2.1.3.2). Catalysed by aspartate carbamoyltransferase catalytic subunit: Sare_1846.
3. N-Carbamoyl-L-aspartate <=> (S)-Dihydroorotate. (S)-Dihydroorotate + H2O <=> N-Carbamoyl-L-aspartate (R01993, EC 3.5.2.3). Catalysed by dihydroorotase: Sare_1847.
4. (S)-Dihydroorotate <=> Orotate. (S)-Dihydroorotate + Quinone <=> Orotate + Hydroquinone (R01868, EC 1.3.5.2). Catalysed by dihydroorotate dehydrogenase: Sare_1850.
5. Orotate + 5-Phospho-alpha-D-ribose 1-diphosphate <=> Orotidine 5'-phosphate. Orotidine 5'-phosphate + Diphosphate <=> Orotate + 5-Phospho-alpha-D-ribose 1-diphosphate (R01870, EC 2.4.2.10). Catalysed by orotate phosphoribosyltransferase: Sare_0130.
6. Orotidine 5'-phosphate => UMP. Orotidine 5'-phosphate <=> UMP + CO2 (R00965, EC 4.1.1.23). Catalysed by orotidine-5'-phosphate decarboxylase: Sare_1852.

## Further reactions
* 3-Ureidopropionate => beta-Alanine. 3-Ureidopropionate + H2O <=> beta-Alanine + CO2 + Ammonia (R00905, EC 3.5.1.6). Catalysed by beta-ureidopropionase / N-carbamoyl-L-amino-acid hydrolase: Sare_0999.
* (R)-3-Ureidoisobutyrate => (R)-3-Amino-2-methylpropanoate. (R)-3-Ureidoisobutyrate + H2O <=> (R)-3-Amino-2-methylpropanoate + CO2 + Ammonia (R04666, EC 3.5.1.6). Catalysed by beta-ureidopropionase / N-carbamoyl-L-amino-acid hydrolase: Sare_0999.
* Uracil => UMP. UMP + Diphosphate <=> Uracil + 5-Phospho-alpha-D-ribose 1-diphosphate (R00966, EC 2.4.2.9). Catalysed by uracil phosphoribosyltransferase: Sare_0773; pyrimidine operon attenuation protein / uracil phosphoribosyltransferase: Sare_1845.
* UMP => Uridine. UMP + H2O <=> Uridine + Orthophosphate (R00963, EC 3.1.3.5). Catalysed by 5'-nucleotidase: Sare_0268; 5'-nucleotidase: Sare_3248.
* Uridine => UMP. ATP + Uridine <=> ADP + UMP (R00964, EC 2.7.1.48). Catalysed by uridine kinase: Sare_2980.
* Uracil <=> Pseudouridine 5'-phosphate. Uracil + D-Ribose 5-phosphate <=> Pseudouridine 5'-phosphate + H2O (R01055, EC 4.2.1.70). Catalysed by pseudouridylate synthase: Sare_1436.
* Uridine => UMP. UTP + Uridine <=> UDP + UMP (R00967). Catalysed by uridine kinase: Sare_2980.
* Uridine => UMP. GTP + Uridine <=> GDP + UMP (R00968, EC 2.7.1.48). Catalysed by uridine kinase: Sare_2980.
* Uridine => UMP. ITP + Uridine <=> IDP + UMP (R00970). Catalysed by uridine kinase: Sare_2980.
* Uridine => UMP. dGTP + Uridine <=> dGDP + UMP (R01880). Catalysed by uridine kinase: Sare_2980.
* Uridine => UMP. dTTP + Uridine <=> dTDP + UMP (R02097). Catalysed by uridine kinase: Sare_2980.
* Uridine => UMP. dCTP + Uridine <=> dCDP + UMP (R02327). Catalysed by uridine kinase: Sare_2980.
* Uridine => UMP. dUTP + Uridine <=> dUDP + UMP (R02332). Catalysed by uridine kinase: Sare_2980.
* dUMP => dUDP. ATP + dUMP <=> ADP + dUDP (R02098, EC 2.7.4.9). Catalysed by dTMP kinase: Sare_1957, Sare_3961, Sare_4404.
* dUMP => Deoxyuridine. dUMP + H2O <=> Deoxyuridine + Orthophosphate (R02102, EC 3.1.3.5). Catalysed by 5'-nucleotidase: Sare_0268; 5'-nucleotidase: Sare_3248.
* Deoxyuridine => dUMP. ATP + Deoxyuridine <=> ADP + dUMP (R02099, EC 2.7.1.21). Catalysed by thymidine kinase: Sare_2486.
* Deoxyuridine <=> Uracil. Deoxyuridine + Orthophosphate <=> Uracil + 2-Deoxy-D-ribose 1-phosphate (R02484, EC 2.4.2.4). Catalysed by thymidine phosphorylase: Sare_0756.
* dTMP => Thymidine. dTMP + H2O <=> Thymidine + Orthophosphate (R01569, EC 3.1.3.5). Catalysed by 5'-nucleotidase: Sare_0268; 5'-nucleotidase: Sare_3248.
* Thymidine => dTMP. ATP + Thymidine <=> ADP + dTMP (R01567, EC 2.7.1.21). Catalysed by thymidine kinase: Sare_2486.
* Thymidine <=> Thymine + 2-Deoxy-D-ribose 1-phosphate. Thymidine + Orthophosphate <=> Thymine + 2-Deoxy-D-ribose 1-phosphate (R01570, EC 2.4.2.4). Catalysed by thymidine phosphorylase: Sare_0756.
* dTTP => dTMP. dTTP + H2O <=> dTMP + Diphosphate (R11323, EC 3.6.1.-). Catalysed by nucleoside triphosphate pyrophosphatase: Sare_0794.
* UTP => UMP. UTP + H2O <=> UMP + Diphosphate (R00662, EC 3.6.1.-). Catalysed by nucleoside triphosphate pyrophosphatase: Sare_0794.
* CTP => CMP. CTP + H2O <=> CMP + Diphosphate (R00515, EC 3.6.1.-). Catalysed by nucleoside triphosphate pyrophosphatase: Sare_0794.
* Cytidine => CMP. ATP + Cytidine <=> ADP + CMP (R00513, EC 2.7.1.48). Catalysed by uridine kinase: Sare_2980.
* CMP => Cytidine. CMP + H2O <=> Cytidine + Orthophosphate (R00511, EC 3.1.3.5). Catalysed by 5'-nucleotidase: Sare_0268; 5'-nucleotidase: Sare_3248.
* Cytidine => CMP. UTP + Cytidine <=> UDP + CMP (R00516). Catalysed by uridine kinase: Sare_2980.
* CMP <=> CDP. ATP + CMP <=> ADP + CDP (R00512, EC 2.7.4.25). Catalysed by CMP/dCMP kinase: Sare_1859, Sare_1920.
* dCMP => Deoxycytidine. dCMP + H2O <=> Deoxycytidine + Orthophosphate (R01664, EC 3.1.3.5). Catalysed by 5'-nucleotidase: Sare_0268; 5'-nucleotidase: Sare_3248.
* dCMP <=> dCDP. ATP + dCMP <=> ADP + dCDP (R01665, EC 2.7.4.25). Catalysed by CMP/dCMP kinase: Sare_1859, Sare_1920.
* 2'-Deoxy-5-hydroxymethylcytidine-5'-diphosphate => 2'-Deoxy-5-hydroxymethylcytidine-5'-triphosphate. 2'-Deoxy-5-hydroxymethylcytidine-5'-diphosphate + ATP <=> 2'-Deoxy-5-hydroxymethylcytidine-5'-triphosphate + ADP (R00139, EC 2.7.4.6). Catalysed by nucleoside-diphosphate kinase: Sare_3868.
* Deoxycytidine => Deoxyuridine. Deoxycytidine + H2O <=> Deoxyuridine + Ammonia (R02485, EC 3.5.4.5). Catalysed by cytidine deaminase: Sare_0755.
* dCTP => dUTP. dCTP + H2O <=> dUTP + Ammonia (R02325, EC 3.5.4.13). Catalysed by dCTP deaminase: Sare_0061.
* Cytidine => CMP. GTP + Cytidine <=> GDP + CMP (R00517, EC 2.7.1.48). Catalysed by uridine kinase: Sare_2980.
* Cytidine => CMP. dATP + Cytidine <=> dADP + CMP (R01548). Catalysed by uridine kinase: Sare_2980.
* Cytidine => Uridine. Cytidine + H2O <=> Uridine + Ammonia (R01878, EC 3.5.4.5). Catalysed by cytidine deaminase: Sare_0755.
* Cytidine => CMP. dGTP + Cytidine <=> dGDP + CMP (R02091). Catalysed by uridine kinase: Sare_2980.
* Cytidine => CMP. dCTP + Cytidine <=> dCDP + CMP (R02371). Catalysed by uridine kinase: Sare_2980.
* Cytidine => CMP. dUTP + Cytidine <=> dUDP + CMP (R02372). Catalysed by uridine kinase: Sare_2980.

## Compounds on the reference map, across all species
UDP; DNA; RNA; CMP; CTP; L-Glutamine; UTP; Urea; beta-Alanine; UMP; Uracil; CDP; 5-Phospho-alpha-D-ribose 1-diphosphate; Carbamoyl phosphate; Thymine; Thymidine; 3-Oxopropanoate; dCMP; Orotate; Uridine; (S)-Dihydroorotate; dTDP; dTMP; dUMP; Cytosine; Malonate; 5,6-Dihydrouracil; N-Carbamoyl-L-aspartate; dCTP; dTTP; dUTP; Cytidine; Deoxyuridine; 2-Deoxy-D-ribose 1-phosphate; dCDP; Barbiturate; Deoxycytidine; 3',5'-Cyclic CMP; 3-Hydroxypropanoate; Orotidine 5'-phosphate; Pseudouridine 5'-phosphate; (R)-3-Amino-2-methylpropanoate; dUDP; 3'-UMP; Carbamate; Pseudouridine; Methylmalonate; 2',3'-Cyclic CMP; 2',3'-Cyclic UMP; 5-Methylcytosine; 3-Ureidopropionate; 5-Hydroxymethyldeoxycytidylate; 5-Methylbarbiturate; 3'-CMP; P1,P4-Bis(5'-uridyl) tetraphosphate; 2'-Deoxy-5-hydroxymethylcytidine-5'-diphosphate; 2'-Deoxy-5-hydroxymethylcytidine-5'-triphosphate; 3-Oxo-3-ureidopropanoate; (Z)-3-Ureidoacrylate peracid; (Z)-3-Peroxyaminoacrylate; Aminoacrylate; Ureidoacrylate; 3-Oxo-3-ureidoisobutyrate; (R)-5,6-Dihydrothymine; (R)-3-Ureidoisobutyrate; 3',5'-Cyclic UMP

## Modules complete in this genome
* Pyrimidine ribonucleotide biosynthesis, UMP => UDP/UTP,CDP/CTP (M00052)
* Deoxyribonucleotide biosynthesis, ADP/GDP/CDP/UDP => dATP/dGTP/dCTP/dUTP (M00053)
* Pyrimidine deoxyribonucleotide biosynthesis, UDP => dTTP (M00938)

## Related pathways
* Pentose phosphate pathway; Arginine biosynthesis; Alanine, aspartate and glutamate metabolism; Valine, leucine and isoleucine degradation; beta-Alanine metabolism
